FBL: predicted functional interactions
Reactome functional interaction network. Organism: Homo sapiens.

- FBL has a predicted functional interaction (classifier score) with AATF (0.91), BAZ1B (0.88), BRIX1 (0.95), BYSL (0.93), CDK1 (0.91), CDK2 (0.89), CHD1 (0.89), CHD4 (0.88), DDX10 (0.91), DDX18 (0.90), DDX21 (0.88), DDX54 (0.90), DDX56 (0.95), DIMT1 (0.89), DKC1 (0.98), DNTTIP2 (0.89), EBNA1BP2 (0.90), EIF4A3 (0.90), ESF1 (0.92), GAR1 (0.98), GTF2B (0.89), GTPBP4 (0.96), HNRNPU (0.88), LAS1L (0.88), LYAR (0.88), MRPS12 (0.94), MRTO4 (0.91), MTA2 (0.88), MYBBP1A (0.88), NAF1 (0.89), NAT10 (0.95), NGDN (0.91), NHP2 (0.98), NIFK (0.91), NOLC1 (0.95), NOM1 (0.88), NOP2 (0.95), NPM1 (0.94), NSUN2 (0.90), PES1 (0.91), PHF10 (0.88), PIH1D1 (0.90), PNO1 (0.94), PRMT1 (0.95), PRMT3 (0.90), PRMT8 (0.89), PRPF31 (0.93), RPL11 (0.95), RPL26 (0.95), RPL5 (0.93), RPL7 (0.97), RPS17 (0.97), RPS19 (0.94), RPS27A (0.95), RPS4X (0.94), RRBP1 (0.88), RRP15 (0.89), RRP1B (0.90), RRP8 (0.89), RSL1D1 (0.95), RUVBL1 (0.93), RUVBL2 (0.95), SMARCA1 (0.88), SMARCA5 (0.88), SURF6 (0.91), SYNCRIP (0.89), TENT4B (0.89), TGS1 (0.89), TOP1 (0.88), USP36 (0.89).